Benzoate degradation - Planococcus plakortidis
KEGG pathway ppla00362
Organism: Planococcus plakortidis (Prokaryotes > Bacteria > Bacilli > Planococcus)
Derived from the reference map by orthology, which does not show that the pathway is active here.
Class: Metabolism > Xenobiotics biodegradation and metabolism

Reactions:
Catechol => 2-Hydroxymuconate semialdehyde. Catechol + Oxygen <=> 2-Hydroxymuconate semialdehyde (R00816, EC 1.13.11.2). Catalysed by catechol 2,3-dioxygenase: BBI15_13785.
2-Hydroxy-2,4-pentadienoate => 4-Hydroxy-2-oxopentanoate. 2-Hydroxy-2,4-pentadienoate + H2O <=> 4-Hydroxy-2-oxopentanoate (R02601, EC 4.2.1.80). Catalysed by 2-keto-4-pentenoate hydratase: BBI15_13650.
2-Hydroxymuconate <=> gamma-Oxalocrotonate (R03966, EC 5.3.2.6). Catalysed by 4-oxalocrotonate tautomerase: BBI15_08440.
3-Oxoadipyl-CoA => Succinyl-CoA + Acetyl-CoA. Succinyl-CoA + Acetyl-CoA <=> CoA + 3-Oxoadipyl-CoA (R00829, EC 2.3.1.16). Catalysed by acetyl-CoA acyltransferase: BBI15_01425, BBI15_14175.
3-Hydroxypimeloyl-CoA => 3-Oxopimeloyl-CoA. 3-Hydroxypimeloyl-CoA + NAD+ <=> 3-Oxopimeloyl-CoA + NADH + H+ (R05305, EC 1.1.1.35). Catalysed by 3-hydroxyacyl-CoA dehydrogenase: BBI15_01420.
3-Oxopimeloyl-CoA => Glutaryl-CoA. 3-Oxopimeloyl-CoA + CoA <=> Glutaryl-CoA + Acetyl-CoA (R05586, EC 2.3.1.16). Catalysed by acetyl-CoA acyltransferase: BBI15_01425, BBI15_14175.
Crotonoyl-CoA => (S)-3-Hydroxybutanoyl-CoA. (S)-3-Hydroxybutanoyl-CoA <=> Crotonoyl-CoA + H2O (R03026, EC 4.2.1.17). Catalysed by enoyl-CoA hydratase: BBI15_02480.
(S)-3-Hydroxybutanoyl-CoA => Acetoacetyl-CoA. (S)-3-Hydroxybutanoyl-CoA + NADP+ <=> Acetoacetyl-CoA + NADPH + H+ (R01976, EC 1.1.1.157). Catalysed by 3-hydroxybutyryl-CoA dehydrogenase: BBI15_07780, BBI15_08340, BBI15_09110.
Acetoacetyl-CoA => Acetyl-CoA. 2 Acetyl-CoA <=> CoA + Acetoacetyl-CoA (R00238, EC 2.3.1.16, 2.3.1.9). Catalysed by acetyl-CoA C-acetyltransferase: BBI15_04950, BBI15_08345; acetyl-CoA acyltransferase: BBI15_01425, BBI15_14175.
Glutaryl-CoA => Glutaconyl-1-CoA. Glutaryl-CoA + Acceptor <=> Glutaconyl-1-CoA + Reduced acceptor (R05579, EC 1.3.99.32). Catalysed by glutaryl-CoA dehydrogenase (non-decarboxylating): BBI15_08740.
3-Sulfocatechol => 2-Hydroxymuconate. 3-Sulfocatechol + Oxygen + H2O <=> 2-Hydroxymuconate + Sulfite (R07795, EC 1.13.11.2). Catalysed by catechol 2,3-dioxygenase: BBI15_13785.

Compounds on the reference map, across all species:
Pyruvate; Acetyl-CoA; Oxaloacetate; Acetaldehyde; Catechol; Succinyl-CoA; Phenol; 4-Hydroxybenzoate; Benzoate; 2,3-Dihydroxybenzoate; 3,4-Dihydroxybenzoate; Acetoacetyl-CoA; Benzoyl-CoA; Glutaryl-CoA; Hydroquinone; 3-Hydroxybenzoate; 2-Hydroxy-2,4-pentadienoate; 2,5-Dihydroxybenzoate; 2-Hydroxymuconate semialdehyde; 3-Oxoadipate; Crotonoyl-CoA; Pimeloyl-CoA; (S)-3-Hydroxybutanoyl-CoA; 3-Carboxy-cis,cis-muconate; 2-Carboxy-2,5-dihydro-5-oxofuran-2-acetate; Benzene; Resorcinol; 2-Maleylacetate; 3-Oxoadipyl-CoA; Glutaconyl-1-CoA; cis,cis-Muconate; 2-Hydroxymuconate; 4-Methoxybenzoate; Benzene-1,2,4-triol; 4-Hydroxybenzoyl-CoA; gamma-Oxalocrotonate; 2-Oxo-2,3-dihydrofuran-5-acetate; 4-Hydroxy-2-oxopentanoate; 2-Pyrone-4,6-dicarboxylate; 3-Hydroxy-cis,cis-muconate; 4-Oxocyclohexanecarboxylate; cis-1,2-Dihydrobenzene-1,2-diol; 4-Carboxy-4-hydroxy-2-oxoadipate; (1E,3E)-4-Hydroxybuta-1,3-diene-1,2,4-tricarboxylate; trans-4-Hydroxycyclohexanecarboxylate; (1E)-4-Oxobut-1-ene-1,2,4-tricarboxylate; 3-Carboxy-2-hydroxymuconate semialdehyde; 4-Carboxy-2-hydroxymuconate semialdehyde; 3-Carboxy-2,5-dihydro-5-oxofuran-2-acetate; 2-Hydroxy-2-hydropyrone-4,6-dicarboxylate; Parapyruvate; 4-Methylene-2-oxoglutarate; (1R,6S)-1,6-Dihydroxycyclohexa-2,4-diene-1-carboxylate; Cyclohexa-1,5-diene-1-carbonyl-CoA; 2-Aminobenzenesulfonate; 3-Sulfocatechol; 3-Hydroxypimeloyl-CoA; 3-Oxopimeloyl-CoA; 6-Carboxyhex-2-enoyl-CoA; 6-Hydroxycyclohex-1-ene-1-carbonyl-CoA; Cyclohexa-2,5-diene-1-carbonyl-CoA; Cyclohexa-1,4-diene-1-carbonyl-CoA; Cyclohex-1-ene-1-carbonyl-CoA; 2-Hydroxycyclohexane-1-carbonyl-CoA; 2-Oxocyclohexane-1-carbonyl-CoA; 6-Oxocyclohex-1-ene-1-carbonyl-CoA; Cyclohexane-1-carboxylate; Cyclohexane-1-carbonyl-CoA; 5-Carboxy-2-pentenoyl-CoA; (S)-5-Oxo-2,5-dihydrofuran-2-acetate; 3,4-Didehydroadipyl-CoA; 3,4-Didehydroadipyl-CoA semialdehyde; 2,3-Epoxy-2,3-dihydrobenzoyl-CoA; 2,6-Dihydroxybenzoate; cis-4-Hydroxycyclohexane-1-carboxylate; 4-Oxocyclohex-2-ene-1-carboxylate; 4-Oxocyclohex-2,5-dienecarboxylate

Related pathways:
Glycolysis / Gluconeogenesis; Citrate cycle (TCA cycle); Tyrosine metabolism; Phenylalanine metabolism; Chlorocyclohexane and chlorobenzene degradation; Aminobenzoate degradation; Folate biosynthesis
